KBase model GCF_000941075.1: Cysteine and methionine metabolism
Organism: Mesomycoplasma dispar
6 reactions and 2 genes.
The model file names no subsystems; reactions are grouped by the subsystem or pathway that their identifiers have in BiGG, VMH, KEGG or MetaCyc, so a group may be only a fragment of its pathway.

1. Methylthioadenosine methylthioribohydrolase, EC 3.2.2.16, 3.2.2.9
   H2O + 5-Methylthioadenosine <-> Adenine + 5-Methylthio-D-ribose  (cytosol)
   Genes: MDIS_RS01865
   KEGG R01401

2. S-Adenosyl-L-homocysteine homocysteinylribohydrolase, EC 3.2.2.9
   H2O + S-Adenosyl-homocysteine <-> Adenine + S-Ribosylhomocysteine  (cytosol)
   Genes: MDIS_RS01865
   KEGG R00194

3. 5-Methyltetrahydrofolate:L-homocysteine S-methyltransferase, EC 2.1.1.13
   Homocysteine + 5-Methyltetrahydrofolate -> L-Methionine + Tetrahydrofolate  (cytosol)
   KEGG R00946

4. ATP:L-methionine S-adenosyltransferase, EC 2.5.1.6
   H2O + ATP + L-Methionine -> Phosphate + PPi + S-Adenosyl-L-methionine + H+  (cytosol)
   Genes: MDIS_RS01725
   KEGG R00177

5. L-Cysteine hydrogen-sulfide-lyase (deaminating; pyruvate-forming), EC 4.1.99.1, 4.4.1.1, 4.4.1.28
   NH3 + Pyruvate + H+ + H2S -> H2O + L-Cysteine  (cytosol)
   KEGG R00782

6. S-adenosyl-L-methionine methylthioadenosine-lyase (1-aminocyclopropane-1-carboxylate-forming), EC 4.4.1.14
   H+ + 5-Methylthioadenosine + 1-Aminocyclopropane-1-carboxylate -> S-Adenosyl-L-methionine  (cytosol)
   KEGG R00179